Acinetobacter soli SNUBHAB0075
==============================

Carbohydrate-active enzymes of this genome, by CAZy family (locus or protein name [GenBank protein]).
Taxonomy ID: 487316
Lineage: cellular organisms; Bacteria; Pseudomonadati; Pseudomonadota; Gammaproteobacteria; Moraxellales; Moraxellaceae; Acinetobacter
Glycoside Hydrolases (GH) in 16 proteins; GlycosylTransferases (GT) in 26 proteins; Carbohydrate Esterases (CE) in 3 proteins; Carbohydrate-Binding Modules (CBM) in 4 proteins

GH3 (1): R3L12_15060 (NagZ) [WOQ36830.1]
GH10 (1): R3L12_13270 [WOQ36498.1]
GH19 (1): R3L12_03710 [WOQ37685.1]
GH23 (5): R3L12_03670 [WOQ37678.1]; R3L12_00730 [WOQ37128.1]; R3L12_04080 [WOQ38528.1]; R3L12_00745 [WOQ37130.1]; R3L12_10350 [WOQ38583.1]
GH23+CBM50+CBM50+CBM50+CBM50+CBM50+CBM50+CBM50+CBM50 (1): R3L12_07560 [WOQ38390.1]
GH24 (1): R3L12_02165 [WOQ37397.1]
GH25 (1): R3L12_13710 [WOQ36577.1]
GH103 (2): R3L12_03075 (MltB) [WOQ38515.1]; R3L12_12775 [WOQ36410.1]
GHnc (2): R3L12_03070 [WOQ37568.1]; R3L12_01325 (MltG) [WOQ37237.1]
GT2 (7): R3L12_15295 [WOQ38616.1]; R3L12_13055 [WOQ36459.1]; R3L12_15155 [WOQ36848.1]; R3L12_07650 [WOQ38406.1]; R3L12_13280 [WOQ36500.1]; R3L12_13070 [WOQ38600.1]; R3L12_08000 (PgaC) [WOQ38473.1]
GT2+GT2 (1): R3L12_13250 [WOQ36494.1]
GT4 (7): R3L12_13095 [WOQ36466.1]; R3L12_14765 [WOQ36771.1]; R3L12_13090 [WOQ36465.1]; R3L12_13100 [WOQ36467.1]; R3L12_13065 [WOQ36461.1]; R3L12_15300 [WOQ36873.1]; R3L12_15070 [WOQ36832.1]
GT19 (1): R3L12_02805 (LpxB) [WOQ37519.1]
GT25 (1): R3L12_15310 [WOQ36875.1]
GT28 (1): R3L12_11905 (MurG) [WOQ36246.1]
GT30 (1): R3L12_11800 [WOQ36226.1]
GT51 (3): R3L12_07860 (MtgA) [WOQ38448.1]; R3L12_11200 (PonA) [WOQ36115.1]; R3L12_03245 (MrcB) [WOQ37597.1]
GT107+GT107 (1): R3L12_13285 [WOQ36501.1]
GT119 (2): R3L12_13915 (FtsW) [WOQ36617.1]; R3L12_03080 (RodA) [WOQ37569.1]
GTnc (1): R3L12_15315 [WOQ36876.1]
CE4 (1): R3L12_12025 (PuuE) [WOQ36268.1]
CE4+GH153 (1): R3L12_08005 (PgaB) [WOQ38474.1]
CE11 (1): R3L12_11875 (LpxC) [WOQ36240.1]
CBM50 (3): R3L12_08675 (LysM) [WOQ35653.1]; R3L12_07075 [WOQ38302.1]; R3L12_13615 [WOQ36563.1]